Phytoene biosynthesis in Nocardiopsis metallicus

Class: Carotenoid biosynthesis. Proteins placed by automatic annotation (unreviewed entries).

Other members. Genes: HNR07_003600 (A0A840WAP6)
